Reactions with no subsystem in Micrococcus luteus NDB3Y10
Subsystem of AGORA2 Micrococcus luteus NDB3Y10, a genome-scale metabolic model of Micrococcus luteus NDB3Y10, version 2.01. It holds 1 reaction.

reaction | equation | compartment | EC | gene rule | PMID
bio1 | 0.0030965 10-Formyltetrahydrofolate + 0.0030965 2-Demethylmenaquinone 8 + 0.0030965 5-Methyltetrahydrofolate + 0.0030965 acyl carrier protein + 0.025011 Peptidoglycan polymer (n subunits) + 0.0030965 Adenosylcobalamin + 0.42793 L-alanine + 0.0030965 S-Adenosyl-L-methionine + 0.2467 L-arginine + 0.20083 L-asparagine + 0.20083 L-aspartate + 40.1102 ATP + 0.0030965 calcium(2+) + 0.0030965 Chloride + 0.010648 cardiolipin (tetraoctadecanoyl, n-C18:0) + 0.010648 cardiolipin (14-methyl-hexadecanoyl, anteiso-C17) + 0.010648 cardiolipin (15-methyl-hexadecanoyl, iso-C17) + 0.0030965 CoA + 0.0030965 Co2+ + 0.084104 CTP + 0.0030965 Cu2+ + 0.076147 L-cysteine + 0.0086594 dATP + 0.023374 dCTP + 0.023374 dGTP + DNA replication + 0.0086594 dTTP + 0.0030965 FAD + 0.0030965 Fe2+ + 0.0030965 Fe3+ + 0.21909 L-glutamine + 0.21909 L-glutamate + 0.50987 Glycine + 0.001806 glycerol teichoic acid (n=45), linked, unsubstituted + 0.001806 glycerol teichoic acid (n=45), linked, D-ala substituted + 0.001806 glycerol teichoic acid (n=45), linked, glucose substituted + 0.0030965 Reduced glutathione + 0.13541 GTP + 35.5403 H2O + 0.079264 L-histidine + 0.2418 L-isoleucine + 0.0030965 potassium + 0.37539 L-leucine + 0.28544 L-lysine + 0.1278 L-methionine + 0.0030965 magnesium + 0.0030965 Mn2+ + 0.0030965 Menaquinone 8 + 0.0030965 NAD+ + 0.0030965 NADP+ + 0.010648 phosphatidylethanolamine (dioctadecanoyl, n-C18:0) + 0.010648 Phosphatidylethanolamine (14-methyl-hexadecanoyl, anteiso-C17) + 0.010648 Phosphatidylethanolamine (15-methyl-hexadecanoyl, iso-C17) + 0.010648 Phosphatidylglycerol (dioctadecanoyl, n-C18:0) + 0.010648 Phosphatidylglycerol (14-methyl-hexadecanoyl, anteiso-C17) + 0.010648 Phosphatidylglycerol (15-methyl-hexadecanoyl, iso-C17) + 0.15452 L-phenylalanine + 0.0030965 Protoheme + 0.18435 L-proline + Protein biosynthesis + 0.0030965 Putrescine + 0.0030965 Pyridoxal 5-phosphate + 0.0030965 Ubiquinone-8 + 0.0030965 Riboflavin + RNA transcription + 0.17946 L-serine + 0.0030965 Siroheme + 0.0030965 sulfate + 0.0030965 Spermidine + 0.001885 minor teichoic acid (acetylgalactosamine glucose phosphate, n=30) + 0.0030965 5,6,7,8-Tetrahydrofolate + 0.0030965 Thiamine diphosphate + 0.21107 L-threonine + 0.047202 L-tryptophan + 0.12068 L-tyrosine + 0.025011 Undecaprenyl diphosphate + 0.090832 UTP + 0.35223 L-valine + 0.0030965 Zinc → 0.025011 Peptidoglycan polymer (n-1 subunits) + 40 ADP + 0.0030965 apoprotein + Produced biomass + 0.0030965 Cobinamide + 0.0030965 5,6-Dimethylbenzimidazole + 40 H+ + 39.9969 phosphate + 0.48459 Diphosphate | cytoplasm | - | - | -